FAD biosynthesis in Helicobacter bizzozeronii CIII-1

Class: Cofactor biosynthesis. Proteins placed by automatic annotation (unreviewed entries).

Sub-pathway: FAD from FMN
Step 1 of 1: FAD synthase (EC 2.7.7.2); riboflavin kinase (EC 2.7.1.26). Genes: HBZC1_15720 (F8KP53)
  FMN + ATP + H(+) = FAD + diphosphate [RHEA:17237]
  riboflavin + ATP = FMN + ADP + H(+) [RHEA:14357]
